Mannan Metabolism in Saccharicrinis fermentans DSM 9555 JCM 21142
Subsystem of EMBL GEMs Saccharicrinis fermentans DSM 9555 JCM 21142, a genome-scale metabolic model of Saccharicrinis fermentans DSM 9555 JCM 21142. It holds 6 reactions and 2 genes.
The model file names no subsystems; reactions are grouped by the subsystem or pathway that their identifiers have in BiGG, VMH, KEGG or MetaCyc, so a group may be only a fragment of its pathway.

reaction | equation | compartment | EC | gene rule | PMID
GALMAN600a_e: Hydrolysis of galactomannan (extracellular) | 149 H2O + Galactomannan (n=600 repeat units mannose, alpha-1,4 man) → 150 Galactomannan(n=4 repeat units mannose, alpha-1,4 man) | extracellular space | - | WP_027473684.1 | -
GALMAN600b_e: Hydrolysis of galactomannan (extracellular) | 99 H2O + Galactomannan (n=600 repeat units mannose, alpha-1,4 man) → 100 Galactomannan(n=6 repeat units mannose, alpha-1,4 man) | extracellular space | - | WP_027473684.1 | -
GALMAN600c_e: Hydrolysis of galactomannan (extracellular) | 124 H2O + Galactomannan (n=600 repeat units mannose, alpha-1,4 man) → 75 Galactomannan(n=4 repeat units mannose, alpha-1,4 man) + 50 Galactomannan(n=6 repeat units mannose, alpha-1,4 man) | extracellular space | - | WP_027473684.1 | -
MANA3: Mannase | H2O + Mannotetraose → D-Mannose + Mannotriose (beta-1,4) | cytosol | - | WP_081736101.1 | -
MANA2: Mannase | H2O + Mannotriose (beta-1,4) → D-Mannose + Mannobiose (beta-1,4) | cytosol | - | WP_081736101.1 | -
MANA1: Mannase | H2O + Mannobiose (beta-1,4) → 2 D-Mannose | cytosol | - | WP_081736101.1 | -